Organism: Fusarium denticulatum. Proteins placed by automatic annotation (unreviewed entries).

Sub-pathway: L-glutamate 5-semialdehyde from L-glutamate
Step 2 of 2: glutamate-5-semialdehyde dehydrogenase (EC 1.2.1.41). Genes: FDENT_8990 (A0A8H5TWB7)
  L-glutamate 5-semialdehyde + phosphate + NADP(+) = L-glutamyl 5-phosphate + NADPH + H(+) [RHEA:19541]

Sub-pathway: L-glutamate 5-semialdehyde from L-ornithine
Step 1 of 1: ornithine aminotransferase (EC 2.6.1.13). Genes: FDENT_12476 (A0A8H5T5A9), FDENT_3497 (A0A8H5XCS9)
  a 2-oxocarboxylate + L-ornithine = L-glutamate 5-semialdehyde + an L-alpha-amino acid [RHEA:13877]

Sub-pathway: L-proline from L-glutamate 5-semialdehyde
Step 1 of 1: pyrroline-5-carboxylate reductase (EC 1.5.1.2). Genes: FDENT_2843 (A0A8H5XF96), FDENT_2401 (A0A8H5XFW0)
  L-proline + NADP(+) = (S)-1-pyrroline-5-carboxylate + NADPH + 2 H(+) [RHEA:14109]

Pathway: L-proline biosynthesis (amino-acid biosynthesis) in Fusarium denticulatum.
